Glutathione metabolism in Hibiscus syriacus

Class: Sulfur metabolism. Proteins placed by automatic annotation (unreviewed entries).

Member: gamma-glutamyltransferase (EC 2.3.2.2); glutathione gamma-glutamate hydrolase (EC 3.4.19.13). Genes: F3Y22_tig00116974pilonHSYRG00123 (A0A6A2WRF0)
  an N-terminal (5-L-glutamyl)-[peptide] + an alpha-amino acid = 5-L-glutamyl amino acid + an N-terminal L-alpha-aminoacyl-[peptide] [RHEA:23904]
  an S-substituted glutathione + H2O = an S-substituted L-cysteinylglycine + L-glutamate [RHEA:59468]
  glutathione + H2O = L-cysteinylglycine + L-glutamate [RHEA:28807]
Member: glutathione gamma-glutamate hydrolase (EC 3.4.19.13); gamma-glutamyltransferase (EC 2.3.2.2). Genes: F3Y22_tig00112490pilonHSYRG00044 (A0A6A2WYV4)
  glutathione + H2O = L-cysteinylglycine + L-glutamate [RHEA:28807]
  an N-terminal (5-L-glutamyl)-[peptide] + an alpha-amino acid = 5-L-glutamyl amino acid + an N-terminal L-alpha-aminoacyl-[peptide] [RHEA:23904]
  an S-substituted glutathione + H2O = an S-substituted L-cysteinylglycine + L-glutamate [RHEA:59468]
